Teichoic acid biosynthesis - Pseudodesulfovibrio thermohalotolerans
KEGG pathway pthe00552
Organism: Pseudodesulfovibrio thermohalotolerans (Prokaryotes > Bacteria > Thermodesulfobacteriota > Pseudodesulfovibrio)
Projected from a reference pathway through KEGG orthologs, so not all of it need apply to this organism.
Only part of this genome's gene assignments is listed here.
Class: Metabolism > Glycan biosynthesis and metabolism

[Reactions]
  di-trans,poly-cis-Undecaprenyl diphosphate => di-trans,poly-cis-Undecaprenyl phosphate. di-trans,poly-cis-Undecaprenyl diphosphate + H2O <=> di-trans,poly-cis-Undecaprenyl phosphate + Orthophosphate (R05627, EC 3.6.1.27). Catalysed by undecaprenyl-diphosphatase: LF599_09305.
